Glycosphingolipid biosynthesis - globo and isoglobo series - Anopheles darlingi (American malaria mosquito)
KEGG pathway adar00603
Organism: Anopheles darlingi (American malaria mosquito) (Eukaryotes > Animals > Insects > Diptera)
The steps and any description are KEGG's general ones. This genome's genes are matched to them by orthology.
Only part of this genome's gene assignments is listed here.
Class: Metabolism > Glycan biosynthesis and metabolism

Reactions
* Globoside => Globotriaosylceramide. H2O + Globoside <=> N-Acetyl-D-galactosamine + Globotriaosylceramide (R05963, EC 3.2.1.52). Catalysed by hexosaminidase: 125948697.
